Organism: Xenopus tropicalis

Inferred computationally, by protein orthology, from the curated human pathway; names of forms and residue numbers follow that pathway's proteins.

Steps (the source gives no order):

Reaction 1: 5-hydroxyindole acetaldehyde to 5-hydroxyindole acetic acid
Inputs: NAD + HIALD
Outputs: H+ + NADH + HIAA
Compartment: mitochondrial matrix
Catalysed by: ALDH2 tetramer, aldehyde dehydrogenase (NAD+) activity (EC 1.2.1.3)
Where:
  HIALD = (5-hydroxyindol-3-yl)acetaldehyde
  HIAA = (5-hydroxyindol-3-yl)acetic acid
  ALDH2 tetramer = complex of 4 ALDH2
References, PMID: 8778744, 17010132

Reaction 2: MAOA:FAD oxidatively deaminates of 5HT
Inputs: 5HT + H2O + O2
Outputs: H2O2 + NH4+ + 5HIALD
Compartment: cytosol
Catalysed by: MAOA:FAD [mitochondrial outer membrane], primary methylamine oxidase activity (EC 1.4.3.21)
Where:
  5HT = serotonin(1+)
  5HIALD = (5-hydroxyindol-3-yl)acetaldehyde
  MAOA:FAD = complex of MAOA (maob), FAD(3-)
References, PMID: 2764901, 6408492
Follows, from another pathway: SERT mediates serotonin uptake

Genes (2): aldh2, maob

These steps make up the pathway: Metabolism of serotonin
Reactome R-XTR-380612; GO: serotonin catabolic process (GO:0042429)

Parent pathway: Clearance of seratonin